Organism: Terriglobus albidus. Proteins placed by automatic annotation (unreviewed entries).

Sub-pathway: UDP-N-acetyl-alpha-D-glucosamine from N-acetyl-alpha-D-glucosamine 1-phosphate
Step 1 of 1: UDP-N-acetylglucosamine diphosphorylase (EC 2.7.7.23); glucosamine-1-phosphate N-acetyltransferase (EC 2.3.1.157). Genes: glmU (FTW19_15460, A0A5B9EBW4)
  N-acetyl-alpha-D-glucosamine 1-phosphate + UTP + H(+) = UDP-N-acetyl-alpha-D-glucosamine + diphosphate [RHEA:13509]
  alpha-D-glucosamine 1-phosphate + acetyl-CoA = N-acetyl-alpha-D-glucosamine 1-phosphate + CoA + H(+) [RHEA:13725]

Pathway: UDP-N-acetyl-alpha-D-glucosamine biosynthesis (nucleotide-sugar biosynthesis) in Terriglobus albidus.
